Organism: Saccharum spontaneum
Source: MapMan bin assignment (PLAZA 5.0)

Genes assigned to this bin (11):
Sspon.01G0011600-1A, Sspon.04G0008270-1A, Sspon.05G0003500-3D, Sspon.05G0003500-2C, Sspon.04G0008270-2B, Sspon.04G0008270-3C, Sspon.04G0008270-4D, Sspon.01G0011610-1A, Sspon.04G0008270-1T, Sspon.01G0011600-2D, Sspon.05G0003500-1A

MapMan bin: Solute transport > carrier-mediated transport > MFS superfamily > OCT family > organic cation transporter (OCT)
Identifier: 24.2.2.3.2
Parent bin: Solute transport > carrier-mediated transport > MFS superfamily > OCT family
